A KEGG organism pathway
Organism: Candidatus Kaiserbacteria bacterium NC_groundwater_79_Ag_B-0.1um_58_26 (Prokaryotes > Bacteria > Bacteria incertae sedis > Bacteria candidate phyla)
Genes are placed on KEGG's reference pathway by orthology. The organism may not use every step.

[Genes]
* HYS26_04240: DNA-directed RNA polymerase subunit beta [K03043; EC 2.7.7.6]
* rpoC (HYS26_04235): DNA-directed RNA polymerase subunit beta' [K03046; EC 2.7.7.6]
* HYS26_03150: DNA-directed RNA polymerase subunit alpha [K03040; EC 2.7.7.6]

Name of this pathway: RNA polymerase - Candidatus Kaiserbacteria bacterium NC_groundwater_79_Ag_B-0.1um_58_26
KEGG pathway kbn03020
Class: Genetic Information Processing > Transcription
